Organism: Brenneria corticis. Proteins placed by automatic annotation (unreviewed entries).

Sub-pathway: prephenate from chorismate
Step 1 of 1: chorismate mutase (EC 5.4.99.5); prephenate dehydrogenase (EC 1.3.1.12). Genes: tyrA (DDT56_23790, A0A2U1TJ79)
  chorismate = prephenate [RHEA:13897]
  prephenate + NAD(+) = 3-(4-hydroxyphenyl)pyruvate + CO2 + NADH [RHEA:13869]
Step 1 of 1: chorismate mutase (EC 5.4.99.5); prephenate dehydratase (EC 4.2.1.51). Genes: pheA (DDT56_23795, A0A2U1TJ96)
  chorismate = prephenate [RHEA:13897]
  prephenate + H(+) = 3-phenylpyruvate + CO2 + H2O [RHEA:21648]

Not placed at a step:
Other members. Genes: DDT56_18660 (A0A2U1TR54)

Pathway: prephenate biosynthesis (metabolic intermediate biosynthesis) in Brenneria corticis.
